(R)-pantothenate biosynthesis in Schumannella luteola

Class: Cofactor biosynthesis. Proteins placed by automatic annotation (unreviewed entries).

Sub-pathway: (R)-pantoate from 3-methyl-2-oxobutanoate
Step 1 of 2: 3-methyl-2-oxobutanoate hydroxymethyltransferase (EC 2.1.2.11). Genes: panB (BJ979_002474, A0A852YKW9)
  (6R)-5,10-methylene-5,6,7,8-tetrahydrofolate + 3-methyl-2-oxobutanoate + H2O = 2-dehydropantoate + (6S)-5,6,7,8-tetrahydrofolate [RHEA:11824]
Step 2 of 2: 2-dehydropantoate 2-reductase (EC 1.1.1.169). Genes: BJ979_002340 (A0A852YEI4)
  (R)-pantoate + NADP(+) = 2-dehydropantoate + NADPH + H(+) [RHEA:16233]

Sub-pathway: (R)-pantothenate from (R)-pantoate and beta-alanine
Step 1 of 1: pantoate--beta-alanine ligase (AMP-forming) (EC 6.3.2.1). Genes: panC (BJ979_000077, A0A852Y899)
  (R)-pantoate + beta-alanine + ATP = (R)-pantothenate + AMP + diphosphate + H(+) [RHEA:10912]
